Organism: Proteiniphilum saccharofermentans M36, genome GCF_900095135.1 (Bacteroidota); 7 of 12 orthologous groups of one pathway present.

- MenF, Isochorismate synthase (COG1169; EC 5.4.4.2): PSM36_RS12440 (WP_076931173.1, 357 aa)
- MenD, 2-succinyl-5-enolpyruvyl-6-hydroxy-3-cyclohexene-1-carboxylate synthase (COG1165; EC 2.2.1.9): PSM36_RS12445 (WP_076931174.1, 582 aa)
- MenE/FadK, O-succinylbenzoic acid-CoA ligase (COG0318; EC 6.2.1.26): PSM36_RS09540 (WP_076930709.1, 555 aa), PSM36_RS12460 (WP_083711043.1, 365 aa)
- MenB, 1,4-dihydroxy-2-naphthoyl-CoA synthase (COG0447; EC 4.1.3.36): PSM36_RS12450 (WP_076931176.1, 273 aa)
- FadM, 1,4-dihydroxy-2-naphthoyl-CoA hydrolase (COG0824; EC 3.1.2.28): PSM36_RS13670 (WP_076931399.1, 147 aa), PSM36_RS14445 (WP_076931522.1, 137 aa)
- MenA, 1,4-dihydroxy-2-naphthoate polyprenyltransferase (COG1575; EC 2.5.1.74): PSM36_RS06440 (WP_076929930.1, 312 aa), PSM36_RS10265 (WP_076930821.1, 301 aa)
- MtnN, Futalosine hydrolase (COG0775; EC 3.2.2.26): PSM36_RS09175 (WP_076930656.1, 258 aa)
Not found in this genome: MenH (COG0596), MenC (COG1441), MqnA (COG1427), Add (COG1816), MqnD (COG2107)

Pathway or system: Menaquinone biosynthesis.
